Pathway: Pantothenate and CoA biosynthesis - Burkholderia ambifaria AMMD
KEGG pathway bam00770
Organism: Burkholderia ambifaria AMMD (Prokaryotes > Bacteria > Betaproteobacteria > Burkholderia)
The steps and any description are KEGG's general ones. This genome's genes are matched to them by orthology.
Class: Metabolism > Metabolism of cofactors and vitamins

## Pantothenate biosynthesis, valine/L-aspartate => pantothenate (module M00119, complete in this genome)
1. L-Valine <=> 3-Methyl-2-oxobutanoic acid. L-Valine + 2-Oxoglutarate <=> 3-Methyl-2-oxobutanoic acid + L-Glutamate (R01214, EC 2.6.1.42). Catalysed by branched-chain amino acid aminotransferase: Bamb_2678, Bamb_6410, Bamb_6433.
2. 3-Methyl-2-oxobutanoic acid => 2-Dehydropantoate. 5,10-Methylenetetrahydrofolate + 3-Methyl-2-oxobutanoic acid + H2O <=> Tetrahydrofolate + 2-Dehydropantoate (R01226, EC 2.1.2.11). Catalysed by 3-methyl-2-oxobutanoate hydroxymethyltransferase: Bamb_0649, Bamb_5229.
3. 2-Dehydropantoate <=> (R)-Pantoate. (R)-Pantoate + NADP+ <=> 2-Dehydropantoate + NADPH + H+ (R02472, EC 1.1.1.169). Catalysed by 2-dehydropantoate 2-reductase: Bamb_1915, Bamb_2587, Bamb_2629, Bamb_4203, Bamb_5729, Bamb_6421, Bamb_6528.
4. New starting compound: L-Aspartate => beta-Alanine. L-Aspartate <=> beta-Alanine + CO2 (R00489, EC 4.1.1.11). Catalysed by aspartate 1-decarboxylase: Bamb_2490.
5. (R)-Pantoate + beta-Alanine => Pantothenate. ATP + (R)-Pantoate + beta-Alanine <=> AMP + Diphosphate + Pantothenate (R02473, EC 6.3.2.1). Catalysed by pantoate--beta-alanine ligase: Bamb_2489.

## Coenzyme A biosynthesis, pantothenate => CoA (module M00120, complete in this genome)
1. Pantothenate => D-4'-Phosphopantothenate. ATP + Pantothenate <=> ADP + D-4'-Phosphopantothenate (R03018, EC 2.7.1.33). Catalysed by type III pantothenate kinase: Bamb_2954.
2. D-4'-Phosphopantothenate => (R)-4'-Phosphopantothenoyl-L-cysteine. CTP + D-4'-Phosphopantothenate + L-Cysteine <=> CMP + Diphosphate + (R)-4'-Phosphopantothenoyl-L-cysteine (R04231, EC 6.3.2.5). Catalysed by phosphopantothenoylcysteine decarboxylase / phosphopantothenate---cysteine ligase: Bamb_2561.
3. (R)-4'-Phosphopantothenoyl-L-cysteine => Pantetheine 4'-phosphate. (R)-4'-Phosphopantothenoyl-L-cysteine <=> Pantetheine 4'-phosphate + CO2 (R03269, EC 4.1.1.36). Catalysed by phosphopantothenoylcysteine decarboxylase / phosphopantothenate---cysteine ligase: Bamb_2561.
4. Pantetheine 4'-phosphate <=> Dephospho-CoA. ATP + Pantetheine 4'-phosphate <=> Diphosphate + Dephospho-CoA (R03035, EC 2.7.7.3). Catalysed by pantetheine-phosphate adenylyltransferase: Bamb_2867.
5. Dephospho-CoA => CoA. ATP + Dephospho-CoA <=> ADP + CoA (R00130, EC 2.7.1.24). Catalysed by dephospho-CoA kinase: Bamb_0478.

## Pyrimidine degradation, uracil => beta-alanine, thymine => 3-aminoisobutanoate (module M00046, complete in this genome)
1. Uracil <=> 5,6-Dihydrouracil. 5,6-Dihydrouracil + NAD+ <=> Uracil + NADH + H+ (R00977, EC 1.3.1.1). Catalysed by dihydropyrimidine dehydrogenase (NAD+) subunit PreT: Bamb_5966; dihydropyrimidine dehydrogenase (NAD+) subunit PreA: Bamb_5965.
2. 5,6-Dihydrouracil => 3-Ureidopropionate. 5,6-Dihydrouracil + H2O <=> 3-Ureidopropionate (R02269, EC 3.5.2.2). Catalysed by dihydropyrimidinase: Bamb_5963.
3. 3-Ureidopropionate => beta-Alanine. 3-Ureidopropionate + H2O <=> beta-Alanine + CO2 + Ammonia (R00905, EC 3.5.1.6). Catalysed by beta-ureidopropionase / N-carbamoyl-L-amino-acid hydrolase: Bamb_1132, Bamb_3508, Bamb_5903, Bamb_5967.
4. New starting compound: Thymine => (R)-5,6-Dihydrothymine. (R)-5,6-Dihydrothymine + NAD+ <=> Thymine + NADH + H+ (R11026, EC 1.3.1.1). Catalysed by dihydropyrimidine dehydrogenase (NAD+) subunit PreT: Bamb_5966; dihydropyrimidine dehydrogenase (NAD+) subunit PreA: Bamb_5965.
5. (R)-5,6-Dihydrothymine => (R)-3-Ureidoisobutyrate. (R)-5,6-Dihydrothymine + H2O <=> (R)-3-Ureidoisobutyrate (R03055, EC 3.5.2.2). Catalysed by dihydropyrimidinase: Bamb_5963.
6. (R)-3-Ureidoisobutyrate => (R)-3-Amino-2-methylpropanoate. (R)-3-Ureidoisobutyrate + H2O <=> (R)-3-Amino-2-methylpropanoate + CO2 + Ammonia (R04666, EC 3.5.1.6). Catalysed by beta-ureidopropionase / N-carbamoyl-L-amino-acid hydrolase: Bamb_1132, Bamb_3508, Bamb_5903, Bamb_5967.

## Further reactions
  3-Aminopropanal => beta-Alanine. 3-Aminopropanal + NAD+ + H2O <=> beta-Alanine + NADH + H+ (R00904, EC 1.2.1.3). Catalysed by aldehyde dehydrogenase (NAD+): Bamb_1682, Bamb_2463, Bamb_5214, Bamb_5845, Bamb_6096, Bamb_6363.
  CoA + Apo-[acyl-carrier protein] => Acyl-carrier protein + Adenosine 3',5'-bisphosphate. CoA + Apo-[acyl-carrier protein] <=> Adenosine 3',5'-bisphosphate + Acyl-carrier protein (R01625, EC 2.7.8.7, 2.7.8.-). Catalysed by holo-[acyl-carrier protein] synthase: Bamb_1014; 4'-phosphopantetheinyl transferase: Bamb_2213.
  Pyruvate => (S)-2-Acetolactate. (S)-2-Acetolactate + CO2 <=> 2 Pyruvate (R00226, EC 2.2.1.6). Catalysed by acetolactate synthase I/II/III large subunit: Bamb_0128, Bamb_2303, Bamb_4097, Bamb_5509; acetolactate synthase I/III small subunit: Bamb_2302.
  (S)-2-Acetolactate => (R)-2,3-Dihydroxy-3-methylbutanoate. (R)-2,3-Dihydroxy-3-methylbutanoate + NADP+ <=> (S)-2-Acetolactate + NADPH + H+ (R04439, EC 1.1.1.86). Catalysed by ketol-acid reductoisomerase: Bamb_2301.
  (R)-2,3-Dihydroxy-3-methylbutanoate => 3-Methyl-2-oxobutanoic acid. (R)-2,3-Dihydroxy-3-methylbutanoate <=> 3-Methyl-2-oxobutanoic acid + H2O (R04441, EC 4.2.1.9). Catalysed by dihydroxy-acid dehydratase: Bamb_2511, Bamb_3546.
  Pantetheine => Pantetheine 4'-phosphate. ATP + Pantetheine <=> ADP + Pantetheine 4'-phosphate (R02971, EC 2.7.1.33). Catalysed by type III pantothenate kinase: Bamb_2954.
  N-((R)-Pantothenoyl)-L-cysteine => (R)-4'-Phosphopantothenoyl-L-cysteine. ATP + N-((R)-Pantothenoyl)-L-cysteine <=> ADP + (R)-4'-Phosphopantothenoyl-L-cysteine (R04391, EC 2.7.1.33). Catalysed by type III pantothenate kinase: Bamb_2954.

## Compounds on the reference map, across all species
CoA; Pyruvate; L-Aspartate; Adenosine 3',5'-bisphosphate; L-Cysteine; beta-Alanine; Uracil; 3-Methyl-2-oxobutanoic acid; L-Valine; Acyl-carrier protein; 5,6-Dihydrouracil; (R)-Pantoate; Spermine; Pantetheine; Pantothenate; Dephospho-CoA; 2-Dehydropantoate; (R)-4-Dehydropantoate; (R)-3,3-Dimethylmalate; Pantetheine 4'-phosphate; 3-Ureidopropionate; D-4'-Phosphopantothenate; Apo-[acyl-carrier protein]; N-((R)-Pantothenoyl)-L-cysteine; (R)-2,3-Dihydroxy-3-methylbutanoate; (R)-4'-Phosphopantothenoyl-L-cysteine; 3-Aminopropanal; Pantothenol; (S)-2-Acetolactate; (R)-4-Phosphopantoate

## Modules complete in this genome
  Valine/isoleucine biosynthesis, pyruvate => valine / 2-oxobutanoate => isoleucine (M00019)
  Pyrimidine degradation, uracil => beta-alanine, thymine => 3-aminoisobutanoate (M00046)
  Pantothenate biosynthesis, valine/L-aspartate => pantothenate (M00119)
  Coenzyme A biosynthesis, pantothenate => CoA (M00120)

## Related pathways
  Glycolysis / Gluconeogenesis; Pyrimidine metabolism; Alanine, aspartate and glutamate metabolism; Cysteine and methionine metabolism; Arginine and proline metabolism; beta-Alanine metabolism; Propanoate metabolism
